EMBL GEMs Chishuiella changwenlii DSM 27989: Lipids
Organism: Chishuiella changwenlii DSM 27989
7 reactions and 7 genes.
The model file names no subsystems; reactions are grouped by the subsystem or pathway that their identifiers have in BiGG, VMH, KEGG or MetaCyc, so a group may be only a fragment of its pathway.

1. Acetyl CoA C acyltransferase  decanoyl CoA, EC 2.3.1.16
   Acetyl-CoA + Decanoyl CoA ⇌ 3-Oxododecanoyl-CoA + CoA  (cytosol)
   Genes: WP_072929804.1

2. Acetyl CoA C acyltransferase  dodecanoyl CoA
   Acetyl-CoA + Dodecanoyl CoA n C120CoA ⇌ 3-Oxotetradecanoyl-CoA + CoA  (cytosol)
   Genes: WP_072929804.1

3. Acyl CoA dehydrogenase  2 methylbutnoyl CoA, EC 1.3.99.2
   O2 + 2 2-Methylbutanoyl-CoA → 2 H2O + 2 Trans-2-Methylbut-2-enoyl-CoA  (cytosol)
   Genes: WP_072928750.1 or WP_072929806.1

4. Acyl CoA dehydrogenase  decanoyl CoA, EC 1.1.1, 1.3.99.3
   NAD+ + Decanoyl CoA ⇌ Trans-Dec-2-enoyl-CoA + H+ + NADH  (cytosol)
   Genes: WP_072929955.1

5. Acyl CoA dehydrogenase  dodecanoyl CoA
   NAD+ + Dodecanoyl CoA n C120CoA ⇌ H+ + NADH + Trans Dodec 2 enoyl CoA  (cytosol)
   Genes: WP_072929955.1

6. 3 hydroxyacyl CoA dehydrogenase
   NAD+ + 3-Hydroxy-2-methylpropanoate → H+ + NADH + S Methylmalonate semialdehyde  (cytosol)
   Genes: WP_072929801.1

7. B-ketoacyl synthetase (n-C14:0), EC 2.3.1.41
   Acetyl-CoA + 17 H+ + 6 Malonyl-CoA + 12 NADPH → 6 CO2 + 7 CoA + 5 H2O + 12 NADP+ + Tetradecanoate (n-C14:0)  (cytosol)
   Genes: WP_072930377.1 and WP_072932816.1

Genes: WP_072929804.1, WP_072928750.1, WP_072929806.1, WP_072929955.1, WP_072929801.1, WP_072930377.1, WP_072932816.1